Organism: Cyclobacterium qasimii. Proteins placed by automatic annotation (unreviewed entries).

Other members. Genes: udk (CQA01_40600, A0A512CH73)

Pathway: UMP biosynthesis via salvage pathway (pyrimidine metabolism) in Cyclobacterium qasimii.
